EMBL GEMs Desulfobacter curvatus DSM 3379: Methionine Metabolism
Organism: Desulfobacter curvatus DSM 3379
13 reactions and 10 genes.
The model file names no subsystems; reactions are grouped by the subsystem or pathway that their identifiers have in BiGG, VMH, KEGG or MetaCyc, so a group may be only a fragment of its pathway.

1. Adenosylhomocysteinase (AHCi), EC 3.3.1.1
   S-Adenosyl-L-homocysteine + H2O <-> Adenosine + L-Homocysteine  (cytosol)
   Genes: WP_020587654.1

2. Cystathionine beta synthase (CYSTS), EC 4.2.1.22
   L-Homocysteine + L-Serine -> L-Cystathionine + H2O  (cytosol)
   Genes: WP_020589595.1

3. Cystathionine b-lyase (CYSTL), EC 4.4.1.8
   L-Cystathionine + H2O -> L-Homocysteine + Ammonium + Pyruvate  (cytosol)
   Genes: WP_020586425.1

4. Homocysteine S-methyltransferase (HCYSMT), EC 2.1.1.10
   S-Adenosyl-L-methionine + L-Homocysteine -> S-Adenosyl-L-homocysteine + H+ + L-Methionine  (cytosol)
   Genes: WP_020590277.1 or WP_051085676.1

5. Cytosine 5 methyltransferase (CYTOM), EC 2.1.1.37
   S-Adenosyl-L-methionine + Cytosine <-> S-Adenosyl-L-homocysteine + H+ + 5-Methylcytosine  (cytosol)

6. Methionine adenosyltransferase (METAT), EC 2.5.1.6
   ATP + H2O + L-Methionine -> S-Adenosyl-L-methionine + Phosphate + Diphosphate  (cytosol)
   Genes: WP_020587655.1

7. Methionine oxidation (spontaneous) (METOX1s)
   Hydrogen peroxide + L-Methionine -> H2O + L-Methionine Sulfoxide  (cytosol)
   Genes: none (spontaneous)

8. L-methionine-S-oxide reductase (METSOXR1), EC 1.8.4.14
   L-Methionine Sulfoxide + Reduced thioredoxin -> H2O + L-Methionine + Oxidized thioredoxin  (cytosol)
   Genes: WP_020588744.1

9. Methionine oxidation 2 (spontaneous) (METOX2s)
   Hydrogen peroxide + L-Methionine -> H2O + L-methionine-R-sulfoxide  (cytosol)
   Genes: none (spontaneous)

10. L-methionine-R-sulfoxide reductase (METSOXR2), EC 1.8.4.14
   L-methionine-R-sulfoxide + Reduced thioredoxin -> H2O + L-Methionine + Oxidized thioredoxin  (cytosol)
   Genes: WP_020588744.1

11. Homocysteine Methyltransferase (HCYSMT2), EC 2.1.1.10
   L-Homocysteine + S-Methyl-L-methionine -> H+ + 2 L-Methionine  (cytosol)
   Genes: WP_020590277.1

12. Methionine synthase (METS), EC 2.1.1.13
   5-Methyltetrahydrofolate + L-Homocysteine -> H+ + L-Methionine + 5,6,7,8-Tetrahydrofolate  (cytosol)
   Genes: WP_020586777.1 or WP_020587127.1 or WP_020587128.1

13. METS (METS_1), EC 2.1.1.13
   5-Methyltetrahydrofolate + L-Homocysteine -> L-Methionine + 5,6,7,8-Tetrahydrofolate  (cytosol)
   Genes: WP_020586777.1

Genes: WP_020587654.1, WP_020586425.1, WP_020589595.1, WP_020590277.1, WP_051085676.1, WP_020587655.1, WP_020586777.1, WP_020587127.1, WP_020587128.1, WP_020588744.1